MapMan bin: RNA biosynthesis > RNA polymerase II-dependent transcription > transcription co-activation > MEDIATOR complex > middle module > component MED10
Species: Setaria viridis
Database: MapMan bin assignment (PLAZA 5.0)
Identifier: 15.3.4.4.2.4
Parent bin: RNA biosynthesis > RNA polymerase II-dependent transcription > transcription co-activation > MEDIATOR complex > middle module

Genes assigned to this bin (1):
- LOC117842021 (mediator of RNA polymerase II transcription subunit 10b)
